Melanoma - Capra hircus (goat)
KEGG pathway chx05218
Organism: Capra hircus (goat) (Eukaryotes > Animals > Mammals > Artiodactyla)
The steps and any description are KEGG's general ones. This genome's genes are matched to them by orthology.
Class: Human Diseases > Cancer: specific types

Melanoma is a form of skin cancer that has a poor prognosis and which is on the rise in Western populations. Melanoma arises from the malignant transformation of pigment-producing cells, melanocytes. The only known environmental risk factor is exposure to ultraviolet (UV) light and in people with fair skin the risk is greatly increased. Melanoma pathogenesis is also driven by genetic factors. Oncogenic NRAS mutations activate both effector pathways Raf-MEK-ERK and PI3K-Akt. The Raf-MEK-ERK pathway may also be activated via mutations in the BRAF gene. The PI3K-Akt pathway may be activated through loss or mutation of the inhibitory tumor suppressor gene PTEN. These mutations arise early during melanoma pathogenesis and are preserved throughout tumor progression. Melanoma development has been shown to be strongly associated with inactivation of the p16INK4a/cyclin dependent kinases 4 and 6/retinoblastoma protein (p16INK4a/CDK4,6/pRb) and p14ARF/human double minute 2/p53 (p14ARF/HMD2/p53) tumor suppressor pathways. MITF and TP53 are implicated in further melanoma progression.

Interactions and regulation (reference wiring, genes placed by orthology):
Key: -> activation, -| inhibition, => induced expression, =| repressed expression, --- binding, -+- dissociation, ..> indirect effect, -/- lost interaction, ... state change.
BRAF -> MAP2K1/MAP2K2 (phosphorylation)
MAP2K1/MAP2K2 -> MAPK1/MAPK3 (phosphorylation)
MAPK1/MAPK3 => CCND1; CDK4
EGF group (EGF, FGF1, FGF2, FGF17, FGF9, FGF4, FGF5, FGF20, FGF22, FGF10, FGF18, FGF7, FGF8, FGF16, FGF6, FGF3, FGF19, FGF21, FGF23, PDGFA, PDGFB, PDGFD, PDGFC, IGF1, HGF) -> EGFR group (EGFR, FGFR1, PDGFRA, IGF1R, PDGFRB, MET)
EGFR group -> HRAS/KRAS/NRAS
HRAS/KRAS/NRAS -> BRAF/RAF1/ARAF; PIK3CA group (PIK3CA, PIK3CD, PIK3CB, PIK3R2, PIK3R3, PIK3R1)
PIK3CA group -> AKT1/AKT3/AKT2 via Phosphatidylinositol-3,4,5-trisphosphate
AKT1/AKT3/AKT2 -| BAD
BRAF/RAF1/ARAF -> MAP2K1/MAP2K2 (phosphorylation)
PTEN -/- Phosphatidylinositol-3,4,5-trisphosphate
108636541 [CDKN2A] -/- MDM2
MDM2 -| TP53
TP53 => CDKN1A
CDKN1A -| the complex of CDK4/CDK6 + CCND1
the complex of CDK4/CDK6 + CCND1 phosphorylates RB1
NRAS -> BRAF/RAF1/ARAF; PIK3CA group
108636541 [CDKN2A] -/- the complex of CDK4/CDK6 + CCND1
TP53 -/- CDKN1A; GADD45A/GADD45B/GADD45G; BAX; BAK1; DDB2; POLK
E2F1/E2F2/E2F3 -+- RB1

Genes:
PIK3CA (102168391): phosphatidylinositol 4,5-bisphosphate 3-kinase catalytic subunit alpha isoform [K00922; EC 2.7.1.153]
PIK3CD (102177551): phosphatidylinositol 4,5-bisphosphate 3-kinase catalytic subunit delta isoform isoform X1 [K00922; EC 2.7.1.153]
PIK3CB (102185042): phosphatidylinositol 4,5-bisphosphate 3-kinase catalytic subunit beta isoform [K00922; EC 2.7.1.153]
PTEN (102185891): phosphatidylinositol 3,4,5-trisphosphate 3-phosphatase and dual-specificity protein phosphatase PTEN isoform X2 [K01110; EC 3.1.3.16, 3.1.3.48, 3.1.3.67]
CDK4 (102171306): cyclin-dependent kinase 4 [K02089; EC 2.7.11.22]
CDK6 (102180182): cyclin-dependent kinase 6 [K02091; EC 2.7.11.22]
BAD (102189930): bcl2-associated agonist of cell death [K02158]
BAX (100846984): apoptosis regulator BAX isoform X3 [K02159]
PIK3R2 (102170135): phosphatidylinositol 3-kinase regulatory subunit beta isoform X1 [K02649]
PIK3R3 (102179343): phosphatidylinositol 3-kinase regulatory subunit gamma [K02649]
PIK3R1 (102188710): phosphatidylinositol 3-kinase regulatory subunit alpha isoform X1 [K02649]
HRAS (102186668): GTPase HRas isoform X1 [K02833]
POLK (102170426): DNA polymerase kappa isoform X1 [K03511; EC 2.7.7.7]
EGF (106502173): LOW QUALITY PROTEIN: pro-epidermal growth factor [K04357]
FGF17 (102169384): fibroblast growth factor 17 isoform X1 [K04358]
FGF9 (102169602): fibroblast growth factor 9 [K04358]
FGF4 (102170206): fibroblast growth factor 4 [K04358]
FGF5 (102171226): fibroblast growth factor 5 precursor [K04358]
FGF20 (102171403): fibroblast growth factor 20 [K04358]
FGF22 (102171599): fibroblast growth factor 22 isoform X2 [K04358]
FGF10 (102174339): fibroblast growth factor 10 [K04358]
FGF18 (102178396): fibroblast growth factor 18 [K04358]
FGF7 (102178454): fibroblast growth factor 7 [K04358]
FGF8 (102179261): fibroblast growth factor 8 isoform X1 [K04358]
FGF16 (102179273): fibroblast growth factor 16 [K04358]
FGF6 (102180381): fibroblast growth factor 6 [K04358]
FGF3 (108634211): fibroblast growth factor 3 [K04358]
PDGFA (102174268): platelet-derived growth factor subunit A isoform X1 [K04359]
EGFR (102172767): epidermal growth factor receptor [K04361; EC 2.7.10.1]
FGFR1 (102180282): fibroblast growth factor receptor 1 isoform X1 [K04362; EC 2.7.10.1]
PDGFRA (102174007): platelet-derived growth factor receptor alpha [K04363; EC 2.7.10.1]
BRAF (102174360): serine/threonine-protein kinase B-raf isoform X1 [K04365; EC 2.7.11.1]
RAF1 (108638619): RAF proto-oncogene serine/threonine-protein kinase [K04366; EC 2.7.11.1]
MAP2K1 (102190520): dual specificity mitogen-activated protein kinase kinase 1 isoform X4 [K04368; EC 2.7.12.2]
MAP2K2 (102175285): dual specificity mitogen-activated protein kinase kinase 2 [K04369; EC 2.7.12.2]
MAPK1 (102186040): mitogen-activated protein kinase 1 [K04371; EC 2.7.11.24]
MAPK3 (102188824): mitogen-activated protein kinase 3 [K04371; EC 2.7.11.24]
GADD45A (102179904): growth arrest and DNA damage-inducible protein GADD45 alpha [K04402]
GADD45B (102183684): growth arrest and DNA damage-inducible protein GADD45 beta [K04402]
GADD45G (102188317): growth arrest and DNA damage-inducible protein GADD45 gamma [K04402]
TP53 (102169621): cellular tumor antigen p53 [K04451]
AKT1 (100860904): RAC-alpha serine/threonine-protein kinase [K04456; EC 2.7.11.1]
AKT3 (102174051): RAC-gamma serine/threonine-protein kinase isoform X1 [K04456; EC 2.7.11.1]
AKT2 (102187521): RAC-beta serine/threonine-protein kinase [K04456; EC 2.7.11.1]
CCND1 (102169650): G1/S-specific cyclin-D1 [K04503]
IGF1R (100861165): insulin-like growth factor 1 receptor [K05087; EC 2.7.10.1]
PDGFRB (102184426): platelet-derived growth factor receptor beta isoform X1 [K05089; EC 2.7.10.1]
MET (102181186): hepatocyte growth factor receptor isoform X2 [K05099; EC 2.7.10.1]
PDGFD (102168651): platelet-derived growth factor D isoform X1 [K05450]
PDGFC (102168934): platelet-derived growth factor C isoform X1 [K05450]
IGF1 (100860838): insulin-like growth factor I precursor [K05459]
HGF (102183288): hepatocyte growth factor isoform X2 [K05460]
CDH1 (102170451): cadherin-1 [K05689]
RB1 (102183886): retinoblastoma-associated protein [K06618]
E2F3 (102169535): transcription factor E2F3 isoform X1 [K06620]
108636541: cyclin-dependent kinase inhibitor 2A [K06621]
CDKN1A (102179898): cyclin-dependent kinase inhibitor 1 [K06625]
MDM2 (102173163): E3 ubiquitin-protein ligase Mdm2 [K06643; EC 2.3.2.27]
KRAS (102172519): GTPase KRas isoform X1 [K07827]
NRAS (102187180): GTPase NRas [K07828]
ARAF (102169370): serine/threonine-protein kinase A-Raf isoform X1 [K08845; EC 2.7.11.1]
E2F2 (102186169): transcription factor E2F2 [K09389]
MITF (102173423): microphthalmia-associated transcription factor isoform X2 [K09455]
DDB2 (102171356): DNA damage-binding protein 2 isoform X1 [K10140]
BAK1 (102170562): bcl-2 homologous antagonist/killer [K14021]
PDGFB (102184232): platelet-derived growth factor subunit B isoform X2 [K17386]
E2F1 (102173018): transcription factor E2F1 [K17454]
FGF1 (102188850): fibroblast growth factor 1 isoform X1 [K18496]
FGF2 (102186892): LOW QUALITY PROTEIN: fibroblast growth factor 2 [K18497]
FGF23 (102168896): fibroblast growth factor 23 [K22428]
FGF21 (102185860): fibroblast growth factor 21 [K22429]
FGF19 (102169942): fibroblast growth factor 19 [K22603]
